A KEGG organism pathway
Organism: Equus przewalskii (Przewalski's horse) (Eukaryotes > Animals > Mammals > Perissodactyla)
Derived from the reference map by orthology, which does not show that the pathway is active here.

Reaction sequence 1:
1. trans,trans-Farnesyl diphosphate => Presqualene diphosphate. 2 trans,trans-Farnesyl diphosphate <=> Diphosphate + Presqualene diphosphate (R00702, EC 2.5.1.21). Catalysed by farnesyl-diphosphate farnesyltransferase: FDFT1 (103558181).
2. Presqualene diphosphate => Squalene. Presqualene diphosphate + NADPH + H+ <=> Diphosphate + Squalene + NADP+ (R02872, EC 2.5.1.21). Catalysed by farnesyl-diphosphate farnesyltransferase: FDFT1.
3. Squalene => (S)-2,3-Epoxysqualene. Squalene + Oxygen + [Reduced NADPH---hemoprotein reductase] <=> (S)-2,3-Epoxysqualene + [Oxidized NADPH---hemoprotein reductase] + H2O (R02874, EC 1.14.14.17). Catalysed by squalene monooxygenase: SQLE (103555758).
4. (S)-2,3-Epoxysqualene <=> Lanosterol (R03199, EC 5.4.99.7). Catalysed by lanosterol synthase: LSS (103558417).
5. Lanosterol => 4,4-Dimethyl-5alpha-cholesta-8,14,24-trien-3beta-ol. Lanosterol + 3 [Reduced NADPH---hemoprotein reductase] + 3 Oxygen <=> 4,4-Dimethyl-5alpha-cholesta-8,14,24-trien-3beta-ol + Formate + 3 [Oxidized NADPH---hemoprotein reductase] + 4 H2O (R05640, EC 1.14.14.154). Catalysed by sterol 14alpha-demethylase: CYP51A1 (103549183).
6. 4,4-Dimethyl-5alpha-cholesta-8,14,24-trien-3beta-ol => 14-Demethyllanosterol. 14-Demethyllanosterol + NADP+ <=> 4,4-Dimethyl-5alpha-cholesta-8,14,24-trien-3beta-ol + NADPH + H+ (R05639, EC 1.3.1.70). Catalysed by Delta14-sterol reductase: TM7SF2 (103559145); Delta14-sterol reductase (lamin-B receptor): LBR (103556266).
7. 14-Demethyllanosterol => 4alpha-Methylzymosterol-4-carboxylate. 14-Demethyllanosterol + 6 Ferrocytochrome b5 + 3 Oxygen + 6 H+ <=> 4alpha-Methylzymosterol-4-carboxylate + 6 Ferricytochrome b5 + 4 H2O (R07509, EC 1.14.18.9). Catalysed by methylsterol monooxygenase: MSMO1 (103567419).
8. 4alpha-Methylzymosterol-4-carboxylate => 3-Keto-4-methylzymosterol. 4alpha-Methylzymosterol-4-carboxylate + NADP+ <=> 3-Keto-4-methylzymosterol + NADPH + H+ + CO2 (R07494, EC 1.1.1.170). Catalysed by sterol-4alpha-carboxylate 3-dehydrogenase (decarboxylating): NSDHL (103543383).
9. 3-Keto-4-methylzymosterol => 4alpha-Methylzymosterol. 3-Keto-4-methylzymosterol + NADPH + H+ <=> 4alpha-Methylzymosterol + NADP+ (R07495, EC 1.1.1.270). Catalysed by 17beta-estradiol 17-dehydrogenase / 3beta-hydroxysteroid 3-dehydrogenase: HSD17B7 (103559639).
10. 4alpha-Methylzymosterol => 4alpha-Carboxy-5alpha-cholesta-8,24-dien-3beta-ol. 4alpha-Methylzymosterol + 6 Ferrocytochrome b5 + 3 Oxygen + 6 H+ <=> 4alpha-Carboxy-5alpha-cholesta-8,24-dien-3beta-ol + 6 Ferricytochrome b5 + 4 H2O (R12403, EC 1.14.18.9). Catalysed by methylsterol monooxygenase: MSMO1.
11. 4alpha-Carboxy-5alpha-cholesta-8,24-dien-3beta-ol => Zymosterone. 4alpha-Carboxy-5alpha-cholesta-8,24-dien-3beta-ol + NADP+ <=> Zymosterone + NADPH + H+ + CO2 (R12404, EC 1.1.1.170). Catalysed by sterol-4alpha-carboxylate 3-dehydrogenase (decarboxylating): NSDHL.
12. Zymosterone => Zymosterol. Zymosterone + NADPH + H+ <=> Zymosterol + NADP+ (R12405, EC 1.1.1.270). Catalysed by 17beta-estradiol 17-dehydrogenase / 3beta-hydroxysteroid 3-dehydrogenase: HSD17B7.
13. Zymosterol <=> 5alpha-Cholest-8-en-3beta-ol. Zymosterol + NADPH + H+ <=> 5alpha-Cholest-8-en-3beta-ol + NADP+ (R07498, EC 1.3.1.72). Catalysed by Delta24-sterol reductase: DHCR24 (103566198).
14. 5alpha-Cholest-8-en-3beta-ol => Lathosterol. Lathosterol <=> 5alpha-Cholest-8-en-3beta-ol (R03353, EC 5.3.3.5). Catalysed by cholestenol Delta-isomerase: EBP (103544680).
15. Lathosterol => 7-Dehydrocholesterol. Lathosterol + 2 Ferrocytochrome b5 + Oxygen + 2 H+ <=> 7-Dehydrocholesterol + 2 Ferricytochrome b5 + 2 H2O (R07215, EC 1.14.19.20). Catalysed by Delta7-sterol 5-desaturase: SC5D (103543812).
16. 7-Dehydrocholesterol => Cholesterol. Cholesterol + NAD+ <=> 7-Dehydrocholesterol + NADH + H+ (R01451, EC 1.3.1.21). Catalysed by 7-dehydrocholesterol reductase: DHCR7 (103564418). Alternatively: Cholesterol + NADP+ <=> 7-Dehydrocholesterol + NADPH + H+ (R01456, EC 1.3.1.21). Catalysed by 7-dehydrocholesterol reductase: DHCR7.

Reaction sequence 2:
1. 7-Dehydrocholesterol => Vitamin D3. 7-Dehydrocholesterol + hn <=> Vitamin D3 (R03311). Non-enzymatic.
2. Vitamin D3 => Calcidiol. Calcidiol + [Oxidized NADPH---hemoprotein reductase] + H2O <=> Vitamin D3 + [Reduced NADPH---hemoprotein reductase] + Oxygen (R03611, EC 1.14.14.24). Catalysed by vitamin D 25-hydroxylase: CYP2R1 (103557934), 25-hydroxylase.
3. Calcidiol => Calcitriol. Calcidiol + 2 Reduced adrenal ferredoxin + 2 H+ + Oxygen <=> Calcitriol + Oxidized adrenal ferredoxin + H2O (R03610, EC 1.14.15.18). Catalysed by calcidiol 1-monooxygenase (25-hydroxyvitamin D3 1alpha-hydroxylase): CYP27B1 (103553643).

Further reactions:
- Obtusifoliol => 4alpha-Methyl-5alpha-ergosta-8,14,24(28)-trien-3beta-ol. Obtusifoliol + 3 [Reduced NADPH---hemoprotein reductase] + 3 Oxygen <=> 4alpha-Methyl-5alpha-ergosta-8,14,24(28)-trien-3beta-ol + Formate + 3 [Oxidized NADPH---hemoprotein reductase] + 4 H2O (R05731, EC 1.14.14.154). Catalysed by sterol 14alpha-demethylase: CYP51A1.
- 4alpha-Methyl-5alpha-ergosta-8,14,24(28)-trien-3beta-ol => 4alpha-Methylfecosterol. 4alpha-Methyl-5alpha-ergosta-8,14,24(28)-trien-3beta-ol + NADPH + H+ <=> 4alpha-Methylfecosterol + NADP+ (R07483, EC 1.3.1.70). Catalysed by Delta14-sterol reductase: TM7SF2.
- 4alpha-Methylfecosterol <=> 24-Methylenelophenol (R07484, EC 5.3.3.5). Catalysed by cholestenol Delta-isomerase: EBP.
- Delta7-Avenasterol => 5-Dehydroavenasterol. Delta7-Avenasterol + 2 Ferrocytochrome b5 + Oxygen + 2 H+ <=> 5-Dehydroavenasterol + 2 Ferricytochrome b5 + 2 H2O (R07486, EC 1.14.19.20). Catalysed by Delta7-sterol 5-desaturase: SC5D.
- 5-Dehydroavenasterol <=> Isofucosterol (R07487, EC 1.3.1.21). Catalysed by 7-dehydrocholesterol reductase: DHCR7.
- Isofucosterol => beta-Sitosterol. Isofucosterol + NADPH + H+ <=> beta-Sitosterol + NADP+ (R07488, EC 1.3.1.-). Catalysed by Delta24-sterol reductase: DHCR24.
- Episterol => 5-Dehydroepisterol. Episterol + 2 Ferrocytochrome b5 + Oxygen + 2 H+ <=> 5-Dehydroepisterol + 2 Ferricytochrome b5 + 2 H2O (R07491, EC 1.14.19.20). Catalysed by Delta7-sterol 5-desaturase: SC5D.
- 5-Dehydroepisterol <=> 24-Methylenecholesterol (R07492, EC 1.3.1.21). Catalysed by 7-dehydrocholesterol reductase: DHCR7.
- 24-Methylenecholesterol => Campesterol. 24-Methylenecholesterol + NADPH + H+ <=> Campesterol + NADP+ (R07493, EC 1.3.1.-). Catalysed by Delta24-sterol reductase: DHCR24.
- Episterol => 5,7,24(28)-Ergostatrienol. Episterol + 2 Ferrocytochrome b5 + Oxygen + 2 H+ <=> 5,7,24(28)-Ergostatrienol + 2 Ferricytochrome b5 + 2 H2O (R07505). Catalysed by Delta7-sterol 5-desaturase: SC5D.
- 24-Methylenecholesterol => 24-epi-Campesterol. 24-Methylenecholesterol + NADPH + H+ <=> 24-epi-Campesterol + NADP+ (R11096, EC 1.3.1.-). Catalysed by Delta24-sterol reductase: DHCR24.
- Lanosterol <=> 24,25-Dihydrolanosterol. Lanosterol + NADPH + H+ <=> 24,25-Dihydrolanosterol + NADP+ (R03689, EC 1.3.1.72). Catalysed by Delta24-sterol reductase: DHCR24.
- Lanosterol => 4,4-Dimethyl-5alpha-cholesta-8,14,24-trien-3beta-ol. Lanosterol + 6 Reduced ferredoxin + 6 H+ + 3 Oxygen <=> 4,4-Dimethyl-5alpha-cholesta-8,14,24-trien-3beta-ol + Formate + 6 Oxidized ferredoxin + 4 H2O (R12323, EC 1.14.15.36). Catalysed by sterol 14alpha-demethylase: CYP51A1.
- 14-Demethyllanosterol <=> 4,4-Dimethyl-5alpha-cholesta-8-en-3beta-ol. 14-Demethyllanosterol + NADPH + H+ <=> 4,4-Dimethyl-5alpha-cholesta-8-en-3beta-ol + NADP+ (R07499, EC 1.3.1.72). Catalysed by Delta24-sterol reductase: DHCR24.
- Zymosterol <=> 5alpha-Cholesta-7,24-dien-3beta-ol (R04804, EC 5.3.3.5). Catalysed by cholestenol Delta-isomerase: EBP.
- 7-Dehydrodesmosterol <=> 7-Dehydrocholesterol. 7-Dehydrodesmosterol + NADPH + H+ <=> 7-Dehydrocholesterol + NADP+ (R07507, EC 1.3.1.72). Catalysed by Delta24-sterol reductase: DHCR24.
- Lathosterol <=> 5alpha-Cholesta-7,24-dien-3beta-ol. Lathosterol + NADP+ <=> 5alpha-Cholesta-7,24-dien-3beta-ol + NADPH + H+ (R05703, EC 1.3.1.72). Catalysed by Delta24-sterol reductase: DHCR24.
- Cholesterol <=> Desmosterol. Cholesterol + NADP+ <=> Desmosterol + H+ + NADPH (R01457, EC 1.3.1.72). Catalysed by Delta24-sterol reductase: DHCR24.
- Cholesterol <=> Cholesterol ester. Acyl-CoA + Cholesterol <=> CoA + Cholesterol ester (R01461, EC 2.3.1.26). Catalysed by sterol O-acyltransferase: SOAT1 (103566918), SOAT2 (103559415).
- Cholesterol ester => Cholesterol. Cholesterol ester + H2O <=> Cholesterol + Fatty acid (R01462, EC 3.1.1.13). Catalysed by lysosomal acid lipase/cholesteryl ester hydrolase: LIPA (103566588); bile salt-stimulated lipase: CEL (103553673).
- Calcidiol => Secalciferol. Calcidiol + 2 Reduced adrenal ferredoxin + 2 H+ + Oxygen <=> Secalciferol + 2 Oxidized adrenal ferredoxin + H2O (R09516, EC 1.14.15.16). Catalysed by vitamin D3 24-hydroxylase: CYP24A1 (103554239).
- Calcitriol => Calcitetrol. Calcitriol + 2 Reduced adrenal ferredoxin + 2 H+ + Oxygen <=> Calcitetrol + 2 Oxidized adrenal ferredoxin + H2O (R09515, EC 1.14.15.16). Catalysed by vitamin D3 24-hydroxylase: CYP24A1.

The pathway described above: Steroid biosynthesis - Equus przewalskii (Przewalski's horse)
KEGG pathway epz00100
Class: Metabolism > Lipid metabolism

Modules complete in this genome:
- Cholecalciferol biosynthesis (M00103)
- Cholesterol biosynthesis, FPP => cholesterol (M00101)
